MYLK4
Organism: Homo sapiens
Evidence: text mining, prediction, high-throughput screens or automatic expansion of pathway diagrams; not curated as such by hand
Identifier: Q86YV6
Protein name: Myosin light chain kinase family member 4

Text-mined or predicted regulation:
- Transcription factors without a cited paper, each regulates transcription of MYLK4: CEBPA, CTCF, E2F1, ESR1, FOS, FOXA1, FOXP1, GATA2, HNF4A, RUNX1, STAT1, TAL1 [PAZAR, DoRothEA confidence D]